Coenzyme metabolism > NAD/NADP biosynthesis > de-novo pathway > quinolinate phosphoribosyl transferase
Chenopodium quinoa, MapMan bin assignment (PLAZA 5.0)

Identifier: 7.9.1.3
Parent bin: Coenzyme metabolism > NAD/NADP biosynthesis > de-novo pathway

Genes assigned to this bin (2):
- AUR62032955
- LOC110702106 (nicotinate-nucleotide pyrophosphorylase [carboxylating], chloroplastic-like)
